AMP biosynthesis via de novo pathway in Endocarpon pusillum Z07020

Class: Purine metabolism. Proteins placed by automatic annotation (unreviewed entries).

Sub-pathway: AMP from IMP
Step 1 of 2: adenylosuccinate synthase (EC 6.3.4.4). Genes: EPUS_08965 (U1GRB2)
  IMP + L-aspartate + GTP = N(6)-(1,2-dicarboxyethyl)-AMP + GDP + phosphate + 2 H(+) [RHEA:15753]
Step 2 of 2: adenylosuccinate lyase (EC 4.3.2.2). Genes: EPUS_08135 (U1G9C5)
  (2S)-2-[5-amino-1-(5-phospho-beta-D-ribosyl)imidazole-4-carboxamido]succinate = 5-amino-1-(5-phospho-beta-D-ribosyl)imidazole-4-carboxamide + fumarate [RHEA:23920]
  N(6)-(1,2-dicarboxyethyl)-AMP = fumarate + AMP [RHEA:16853]
